Target: Htr1a
Organism: Mus musculus (translated from human by orthology)
Evidence: text mining, prediction, high-throughput screens or automatic expansion of pathway diagrams; not curated as such by hand
Identifier: Q64264
Protein name: 5-hydroxytryptamine receptor 1A

Text-mined or predicted regulation:
- Hes5 (Transcription factor HES-5) represses transcription of Htr1a [ExTRI, GEREDB; PMID 15534042, 16467535, 18499474, 18639564]
- Pitx2 (Pituitary homeobox 2) induces transcription of Htr1a [ExTRI; PMID 18639564]
- Pou6f1 (POU domain, class 6, transcription factor 1) induces transcription of Htr1a [ExTRI; PMID 22232550]
- Tbx15 (T-box transcription factor TBX15) induces transcription of Htr1a [ExTRI; PMID 14756806]
- Zfp362 induces transcription of Htr1a [ExTRI; PMID 10713139]
- Transcription factors without a cited paper, each regulates transcription of Htr1a: Ctcf, Esr1, Foxa1, Sox2, Stat1, Tfap2c, Tp53 [PAZAR, DoRothEA confidence D]